One subsystem of MMR (Mouse-GEM), a genome-scale metabolic model of Mus musculus: 8 reactions and 4 genes.

1. Dihydrolipoyl Dehydrogenase, EC 1.8.1.4
   dihydrolipoamide + NAD+ => 2 H+ + lipoic acid + NADH  (cytosol)
   Genes: Dld

2. HMR_6398, EC 2.7.7.63
   ATP + lipoic acid => lipoyl-AMP + PPi  (cytosol)
   Genes: Lipt1

3. HMR_6399, EC 2.7.7.63
   apoA1 + lipoyl-AMP => [protein]-N6-(lipoyl)lysine + AMP  (cytosol)
   Genes: Lipt1

4. HMR_6400, EC 2.8.1.8, 2.3.1.181
   2 H+ + octanoyl-[ACP] + 2 PAPS + 2 SAM => 2 5-deoxyadenosine + lipoyl-[ACP] + 2 methionine + 2 PAP  (cytosol)
   Genes: Lias or Lipt2

5. HMR_6401, EC 2.3.1.181
   apoA1 + lipoyl-[ACP] => [ACP] + [protein]-N6-(lipoyl)lysine  (cytosol)
   Genes: Lipt2

6. HMR_6402, EC 2.3.1.181
   apoA1 + octanoyl-[ACP] => [ACP] + [protein]-N6-(octanoyl)lysine  (cytosol)
   Genes: Lipt2

7. HMR_6403, EC 2.8.1.8
   [protein]-N6-(octanoyl)lysine + 2 H+ + 2 PAPS + 2 SAM => [protein]-N6-(lipoyl)lysine + 2 5-deoxyadenosine + 2 methionine + 2 PAP  (cytosol)
   Genes: Lias

8. HMR_6404, EC 1.8.1.4
   [protein]-N6-(dihydrolipoyl)lysine + NAD+ => [protein]-N6-(lipoyl)lysine + H+ + NADH  (cytosol)
   Genes: Dld

Subsystem: Lipoic acid metabolism